XMP biosynthesis via de novo pathway in Rhodoblastus sphagnicola

Class: Purine metabolism. Proteins placed by automatic annotation (unreviewed entries).

Sub-pathway: XMP from IMP
Step 1 of 1: IMP dehydrogenase (EC 1.1.1.205). Genes: guaB (CCR94_12185, A0A2S6N7J5)
  IMP + NAD(+) + H2O = XMP + NADH + H(+) [RHEA:11708]
